Pathway: Phenylalanine, tyrosine and tryptophan biosynthesis - Gloeobacter morelensis
KEGG pathway gml00400
Organism: Gloeobacter morelensis (Prokaryotes > Bacteria > Cyanobacteriota > Gloeobacter)
Projected from a reference pathway through KEGG orthologs, so not all of it need apply to this organism.
Class: Metabolism > Amino acid metabolism

Tryptophan biosynthesis, chorismate => tryptophan (module M00023, complete in this genome)
1. Chorismate => Anthranilate. Chorismate + Ammonia <=> Anthranilate + Pyruvate + H2O (R00985, EC 4.1.3.27). Catalysed by anthranilate synthase component I: trpE (ISF26_07910); anthranilate synthase component II: ISF26_07785. Alternatively: Chorismate + L-Glutamine <=> Anthranilate + Pyruvate + L-Glutamate (R00986, EC 4.1.3.27). Catalysed by anthranilate synthase component I: trpE; anthranilate synthase component II: ISF26_07785.
2. Anthranilate <=> N-(5-Phospho-D-ribosyl)anthranilate. N-(5-Phospho-D-ribosyl)anthranilate + Diphosphate <=> Anthranilate + 5-Phospho-alpha-D-ribose 1-diphosphate (R01073, EC 2.4.2.18). Catalysed by anthranilate phosphoribosyltransferase: trpD (ISF26_03315).
3. N-(5-Phospho-D-ribosyl)anthranilate <=> 1-(2-Carboxyphenylamino)-1-deoxy-D-ribulose 5-phosphate (R03509, EC 5.3.1.24). Catalysed by phosphoribosylanthranilate isomerase: ISF26_05405.
4. 1-(2-Carboxyphenylamino)-1-deoxy-D-ribulose 5-phosphate <=> Indoleglycerol phosphate. 1-(2-Carboxyphenylamino)-1-deoxy-D-ribulose 5-phosphate <=> Indoleglycerol phosphate + CO2 + H2O (R03508, EC 4.1.1.48). Catalysed by indole-3-glycerol phosphate synthase: trpC (ISF26_22770).
5. Indoleglycerol phosphate <=> L-Tryptophan. L-Serine + Indoleglycerol phosphate <=> L-Tryptophan + D-Glyceraldehyde 3-phosphate + H2O (R02722, EC 4.2.1.20). Catalysed by tryptophan synthase alpha chain: ISF26_18175; tryptophan synthase beta chain: trpB (ISF26_03530).

Shikimate pathway, phosphoenolpyruvate + erythrose-4P => chorismate (module M00022, partly present)
1. Phosphoenolpyruvate + D-Erythrose 4-phosphate => 2-Dehydro-3-deoxy-D-arabino-heptonate 7-phosphate. Phosphoenolpyruvate + D-Erythrose 4-phosphate + H2O <=> 2-Dehydro-3-deoxy-D-arabino-heptonate 7-phosphate + Orthophosphate (R01826, EC 2.5.1.54). Catalysed by 3-deoxy-7-phosphoheptulonate synthase: ISF26_11470; 3-deoxy-7-phosphoheptulonate synthase: aroF (ISF26_06235), aroF (ISF26_19125).
2. 2-Dehydro-3-deoxy-D-arabino-heptonate 7-phosphate => 3-Dehydroquinate. 2-Dehydro-3-deoxy-D-arabino-heptonate 7-phosphate <=> 3-Dehydroquinate + Orthophosphate (R03083, EC 4.2.3.4). Catalysed by 3-dehydroquinate synthase: ISF26_22990.
3. 3-Dehydroquinate <=> 3-Dehydroshikimate. 3-Dehydroquinate <=> 3-Dehydroshikimate + H2O (R03084, EC 4.2.1.10). Catalysed by 3-dehydroquinate dehydratase II: aroQ (ISF26_09775).
4. 3-Dehydroshikimate <=> Shikimate. Reaction R02413. No gene is listed for this step.
5. Shikimate => Shikimate 3-phosphate. ATP + Shikimate <=> ADP + Shikimate 3-phosphate (R02412, EC 2.7.1.71). Catalysed by shikimate kinase: ISF26_05575.
6. Shikimate 3-phosphate <=> 5-O-(1-Carboxyvinyl)-3-phosphoshikimate. Phosphoenolpyruvate + Shikimate 3-phosphate <=> Orthophosphate + 5-O-(1-Carboxyvinyl)-3-phosphoshikimate (R03460, EC 2.5.1.19). Catalysed by 3-phosphoshikimate 1-carboxyvinyltransferase: aroA (ISF26_11040).
7. 5-O-(1-Carboxyvinyl)-3-phosphoshikimate => Chorismate. 5-O-(1-Carboxyvinyl)-3-phosphoshikimate <=> Chorismate + Orthophosphate (R01714, EC 4.2.3.5). Catalysed by chorismate synthase: aroC (ISF26_15675).

Phenylalanine biosynthesis, chorismate => phenylpyruvate => phenylalanine (module M00024, partly present)
1. Chorismate <=> Prephenate (R01715, EC 5.4.99.5). Catalysed by chorismate mutase: aroH (ISF26_16740).
2. Prephenate => Phenylpyruvate. Prephenate <=> Phenylpyruvate + H2O + CO2 (R01373, EC 4.2.1.51). Catalysed by prephenate dehydratase: pheA (ISF26_13340).
3. Phenylpyruvate <=> L-Phenylalanine. L-Phenylalanine + 2-Oxoglutarate <=> Phenylpyruvate + L-Glutamate (R00694, EC 2.6.1.1, 2.6.1.9). Catalysed by aspartate aminotransferase: ISF26_18235; histidinol-phosphate aminotransferase: ISF26_02650, ISF26_19475.

Further reactions
  3-(4-Hydroxyphenyl)pyruvate <=> L-Tyrosine. L-Tyrosine + 2-Oxoglutarate <=> 3-(4-Hydroxyphenyl)pyruvate + L-Glutamate (R00734, EC 2.6.1.1, 2.6.1.9). Catalysed by aspartate aminotransferase: ISF26_18235; histidinol-phosphate aminotransferase: ISF26_02650, ISF26_19475.
  L-Arogenate => L-Tyrosine. L-Arogenate + NADP+ <=> L-Tyrosine + CO2 + NADPH + H+ (R00733, EC 1.3.1.78). Catalysed by arogenate dehydrogenase (NADP+): ISF26_20060.
  L-Arogenate => L-Phenylalanine. L-Arogenate <=> L-Phenylalanine + H2O + CO2 (R00691, EC 4.2.1.51). Catalysed by prephenate dehydratase: pheA.
  Indoleglycerol phosphate <=> Indole. Indoleglycerol phosphate <=> Indole + D-Glyceraldehyde 3-phosphate (R02340, EC 4.2.1.20). Catalysed by tryptophan synthase alpha chain: ISF26_18175; tryptophan synthase beta chain: trpB.
  Indole => L-Tryptophan. L-Serine + Indole <=> L-Tryptophan + H2O (R00674, EC 4.2.1.20). Catalysed by tryptophan synthase alpha chain: ISF26_18175; tryptophan synthase beta chain: trpB.

Modules complete in this genome
  Tryptophan biosynthesis, chorismate => tryptophan (M00023)
